Calm2-ps2
Organism: Rattus norvegicus (translated from human by orthology)
Modification: phosphorylation
Evidence: text mining, prediction, high-throughput screens or automatic expansion of pathway diagrams; not curated as such by hand; the effect may be indirect

Proteins and sites reported downstream:
1. Becn1: Ser91 [REACH; PMID 34204710]
2. Calm1: Tyr100 [REACH; PMID 21236315]
3. Ctnnb1: Ser552 [REACH; PMID 27438855]
4. Dnm1l: Ser617 [REACH; PMID 25672499, 34728782]; Ser635 [REACH; PMID 25672499, 34728782]; Ser656 [REACH; PMID 33804169]
5. Eef2: Thr57 [REACH; PMID 22216903, 7548224]
6. Grin2b: Ser1303 [REACH, Sparser; PMID 21616075, 22343826]
7. Hdac4: Ser245 [REACH; PMID 25344550]
8. Mapt: Ser727 [REACH; PMID 12464279]
9. Mecp2: Ser421 [REACH; PMID 32944000]; Ser424 [REACH; PMID 32944000]
10. Myc: Ser62 [Sparser; PMID 31861674]
11. Myl11: Ser16 [Reactome]
12. Myl12b: Thr19 [Reactome]; Ser20 [Reactome]
13. Myl9: Ser20 [Reactome]
14. Nfatc2: Ser270 [NCI-PID; PMID 11030334, 12021260, 15121840]
15. Nos1: Ser847 [REACH; PMID 32590118]
16. Nos3: Ser632 [NCI-PID; PMID 10376602, 10376603, 10908731, 11978735, 12171920, 16839566]; Ser1176 [REACH; PMID 23284736, 25643147, 26901291]
17. Pea15: Ser104 [REACH; PMID 11702783, 23543364]; Ser116 [REACH; PMID 11702783, 23543364]
18. Pln: Ser16 [REACH; PMID 21447388, 24141185]; Thr17 [REACH; PMID 21447388, 29057374, 29488756]
19. Rlc-a: Ser20 [Reactome]
20. Smad2: Thr8 [NCI-PID; PMID 12193595, 9620846]; Thr220 [NCI-PID; PMID 12193595, 9620846]; Ser245 [NCI-PID; PMID 12193595, 9620846]; Ser250 [NCI-PID; PMID 12193595, 9620846]; Ser255 [NCI-PID; PMID 12193595, 9620846]
21. Th: Ser19 [REACH; PMID 33456492]; Ser40 [REACH; PMID 33456492]
22. Vim: Ser39 [REACH; PMID 34087674]